Organism: Selenihalanaerobacter shriftii. Proteins placed by automatic annotation (unreviewed entries).

Sub-pathway: 2-oxobutanoate from L-threonine
Step 1 of 1: threonine ammonia-lyase (EC 4.3.1.19). Genes: SAMN02745118_02843 (A0A1T4R7I9)
  L-threonine = 2-oxobutanoate + NH4(+) [RHEA:22108]

Sub-pathway: 2-oxobutanoate from pyruvate
Step 1 of 3: (R)-citramalate synthase (EC 2.3.3.21). Genes: SAMN02745118_00479 (A0A1T4JWJ6)
  pyruvate + acetyl-CoA + H2O = (3R)-citramalate + CoA + H(+) [RHEA:19045]

Sub-pathway: L-isoleucine from 2-oxobutanoate
Step 1 of 4: acetolactate synthase (EC 2.2.1.6). Genes: SAMN02745118_00485 (A0A1T4JWN8), SAMN02745118_00486 (A0A1T4JWZ6)
  2 pyruvate + H(+) = (2S)-2-acetolactate + CO2 [RHEA:25249]
Step 2 of 4: ketol-acid reductoisomerase (NADP(+)) (EC 1.1.1.86); ketol-acid reductoisomerase [NAD(P)(+)] (EC 1.1.1.383). Genes: ilvC (SAMN02745118_00484, A0A1T4JWW3)
  (2R)-2,3-dihydroxy-3-methylbutanoate + NADP(+) = (2S)-2-acetolactate + NADPH + H(+) [RHEA:22068]
  (2R,3R)-2,3-dihydroxy-3-methylpentanoate + NADP(+) = (S)-2-ethyl-2-hydroxy-3-oxobutanoate + NADPH + H(+) [RHEA:13493]
Step 3 of 4: dihydroxy-acid dehydratase (EC 4.2.1.9). Genes: ilvD (SAMN02745118_02453, A0A1T4Q6U8)
  (2R)-2,3-dihydroxy-3-methylbutanoate = 3-methyl-2-oxobutanoate + H2O [RHEA:24809]
  (2R,3R)-2,3-dihydroxy-3-methylpentanoate = (S)-3-methyl-2-oxopentanoate + H2O [RHEA:27694]
Step 4 of 4: branched-chain-amino-acid transaminase (EC 2.6.1.42). Genes: ilvE (SAMN02745118_01139, A0A1T4LHH7)
  L-leucine + 2-oxoglutarate = 4-methyl-2-oxopentanoate + L-glutamate [RHEA:18321]
  L-isoleucine + 2-oxoglutarate = (S)-3-methyl-2-oxopentanoate + L-glutamate [RHEA:24801]
  L-valine + 2-oxoglutarate = 3-methyl-2-oxobutanoate + L-glutamate [RHEA:24813]
Step 4 of 4: branched-chain-amino-acid transaminase (EC 2.6.1.42). Genes: ilvE (SAMN02745118_01894, A0A1T4NQM9)
  L-leucine + 2-oxoglutarate = 4-methyl-2-oxopentanoate + L-glutamate [RHEA:18321]
  L-valine + 2-oxoglutarate = 3-methyl-2-oxobutanoate + L-glutamate [RHEA:24813]
  L-isoleucine + 2-oxoglutarate = (S)-3-methyl-2-oxopentanoate + L-glutamate [RHEA:24801]

Pathway: L-isoleucine biosynthesis (amino-acid biosynthesis) in Selenihalanaerobacter shriftii.
